Organism: Onychostoma macrolepis. Proteins placed by automatic annotation (unreviewed entries).

Other members. Genes: G5714_014649 (A0A7J6CDE4), G5714_006023 (A0A7J6D2N5)

Pathway: 5-phospho-alpha-D-ribose 1-diphosphate biosynthesis (metabolic intermediate biosynthesis) in Onychostoma macrolepis.
